Organism: Mesoflavibacter profundi YC1039, genome GCF_014764305.1 (Bacteroidota); 35 of 67 orthologous groups of one pathway present.

- DusA, tRNA-dihydrouridine synthase (COG0042; EC 1.3.1.91): IFB02_RS05795 (WP_106688112.1, 331 aa)
- MiaA, tRNA A37 N6-isopentenylltransferase MiaA (COG0324; EC 2.5.1.75): IFB02_RS13770 (WP_106688945.1, 305 aa)
- MiaB, tRNA A37 methylthiotransferase MiaB (COG0621; EC 2.8.4.3): IFB02_RS00515 (WP_191072903.1, 443 aa), IFB02_RS07975 (WP_191072614.1, 481 aa), IFB02_RS09860 (WP_106687206.1, 434 aa)
- MiaE, tRNA isopentenyl-2-thiomethyl-A37 hydroxylase MiaE (COG4445): IFB02_RS11980 (WP_191072808.1, 193 aa)
- TsaB, tRNA A37 threonylcarbamoyladenosine modification protein TsaB (COG1214): IFB02_RS07585 (WP_106687343.1, 223 aa)
- TsaC, tRNA A37 threonylcarbamoyladenosine synthetase subunit TsaC/SUA5/YrdC (COG0009; EC 2.7.7.87): IFB02_RS09555 (WP_191072692.1, 186 aa), IFB02_RS10830 (WP_106688371.1, 206 aa)
- TsaD, tRNA A37 threonylcarbamoyltransferase TsaD (COG0533; EC 2.3.1.234): IFB02_RS12260 (WP_106688656.1, 340 aa)
- TsaE, tRNA A37 threonylcarbamoyladenosine biosynthesis protein TsaE (COG0802): IFB02_RS12755 (WP_106688754.1, 136 aa)
- TrmB, tRNA G46 N7-methylase TrmB (COG0220; EC 2.1.1.33): IFB02_RS04160 (WP_106686778.1, 224 aa)
- TrmD, tRNA G37 N-methylase TrmD (COG0336; EC 2.1.1.228): IFB02_RS10575 (WP_106688324.1, 225 aa)
- MnmA, tRNA U34 2-thiouridine synthase MnmA/TrmU, contains the PP-loop ATPase domain (COG0482; EC 2.8.1.13): IFB02_RS09920 (WP_106687218.1, 396 aa)
- MnmC, tRNA U34 5-methylaminomethyl-2-thiouridine-forming methyltransferase MnmC (COG4121; EC 2.1.1.61): IFB02_RS09395 (WP_106687124.1, 225 aa)
- MnmE, tRNA U34 5-carboxymethylaminomethyl modifying GTPase MnmE/TrmE (COG0486): IFB02_RS10985 (WP_106688400.1, 468 aa)
- MnmG, tRNA U34 5-carboxymethylaminomethyl modifying enzyme MnmG/GidA (COG0445): IFB02_RS05630 (WP_106688084.1, 623 aa)
- PcnB, tRNA nucleotidyltransferase/poly(A) polymerase (COG0617; EC 2.7.7.72): IFB02_RS09550 (WP_191072691.1, 471 aa)
- QueA, S-adenosylmethionine:tRNA-ribosyltransferase-isomerase (queuine synthetase) (COG0809; EC 2.4.99.17): IFB02_RS02970 (WP_106686997.1, 349 aa)
- QueD, 6-pyruvoyl-tetrahydropterin synthase (COG0720; EC 4.1.2.50): IFB02_RS01275 (WP_106689206.1, 136 aa), IFB02_RS06005 (WP_106680905.1, 150 aa)
- QueE, 7-carboxy-7-deazaguanine synthase NrdG/QueE (COG0602; EC:4.3.99.3): IFB02_RS08980 (WP_106687625.1, 209 aa)
- QueG, Epoxyqueuosine reductase QueG (queuosine biosynthesis) (COG1600; EC 1.17.99.6): IFB02_RS07475 (WP_106687599.1, 307 aa)
- SpoU, tRNA G18 (ribose-2'-O)-methylase SpoU (COG0566; EC 2.1.1.34): IFB02_RS00330 (WP_106689032.1, 217 aa), IFB02_RS01220 (WP_106689196.1, 265 aa), IFB02_RS03355 (WP_106686922.1, 238 aa), IFB02_RS07755 (WP_106687841.1, 181 aa), IFB02_RS08200 (WP_106687767.1, 152 aa), IFB02_RS08675 (WP_106687678.1, 244 aa), IFB02_RS12235 (WP_106688651.1, 168 aa)
- TadA, tRNA(Arg) A34 adenosine deaminase TadA (COG0590; EC 3.5.4.33): IFB02_RS07125 (WP_106687428.1, 149 aa)
- RluF, tRNA(Tyr)-35 pseudouridylate synthase RluF (COG1187): IFB02_RS03545 (WP_106686887.1, 280 aa), IFB02_RS08940 (WP_106687632.1, 253 aa), IFB02_RS12485 (WP_106688699.1, 195 aa)
- Tgt, Queuine/archaeosine tRNA-ribosyltransferase (COG0343; EC 2.4.2.29): IFB02_RS10440 (WP_106687313.1, 376 aa)
- TilS, tRNA(Ile)-lysidine synthase TilS/MesJ or tRNA-C32 2-thiocytidine synthase TtcA (COG0037; EC 6.3.4.19;EC 2.8.1.-): IFB02_RS13450 (WP_106688886.1, 438 aa)
- Trm4, tRNA-C34 or C48 C5-methylase Trm4/Trm9 (COG0144; EC:2.1.1.229;EC 2.1.1.-): IFB02_RS00600 (WP_191072911.1, 403 aa)
- TrmA, tRNA/tmRNA/rRNA uracil-C5-methylase, TrmA/RlmC/RlmD family (COG2265; EC 2.1.1.35;EC 2.1.1.189;EC 2.1.1.190): IFB02_RS11695 (WP_106688524.1, 483 aa)
- CmoB, tRNA-U34 carboxymethyltransferase CmoB (COG0500; EC 2.5.1.-): IFB02_RS11300 (WP_106688452.1, 193 aa)
- CmoM, tRNA-U34 5-carboxymethoxyuridine methylase CmoM (COG2227; EC:2.1.1.-): IFB02_RS01480 (WP_106688316.1, 232 aa), IFB02_RS05625 (WP_106688083.1, 283 aa), IFB02_RS08400 (WP_191072665.1, 266 aa), IFB02_RS11665 (WP_191072786.1, 243 aa)
- TapT, tRNA-U47 aminocarboxypropyltransferase TapT (COG1187; EC:2.5.1.25): IFB02_RS03545 (WP_106686887.1, 280 aa), IFB02_RS08940 (WP_106687632.1, 253 aa), IFB02_RS12485 (WP_106688699.1, 195 aa)
- TrmL, tRNA(Leu) C34 or U34 (ribose-2'-O)-methylase TrmL, contains SPOUT domain (COG0219; EC 2.1.1.207): IFB02_RS01755 (WP_106688245.1, 152 aa)
- TrmN6, tRNA1(Val) A37 N6-methylase TrmN6 (COG4123; EC 2.1.1.223): IFB02_RS04105 (WP_106686789.1, 237 aa)
- TrmR, tRNA 5-hydroxyU34 O-methylase TrmR/YrrM (COG4122; EC 2.1.1.-): IFB02_RS08345 (WP_106676652.1, 213 aa), IFB02_RS10015 (WP_191072712.1, 257 aa)
- Trm14, tRNA-G6 N2-methylase Trm14 (COG0116; EC 2.1.1.256): IFB02_RS11670 (WP_191072787.1, 385 aa)
- TruA, tRNA-U38,U39,U40 pseudouridine synthase TruA (COG0101; EC 5.4.99.12): IFB02_RS09110 (WP_106687070.1, 249 aa), IFB02_RS12635 (WP_191073178.1, 260 aa)
- TruB, tRNA-U55 pseudouridine synthase TruB (COG0130; EC 5.4.99.25): IFB02_RS04285 (WP_106686755.1, 231 aa)
Not found in this genome: TcdA (COG1179), Bud32 (COG3642), Pcc1 (COG2892), Trm11 (COG1041), QueC (COG0603), QueFC (COG0780), CCA1 (COG1746), Cgi121 (COG1617), Gcd14 (COG2519), Pus10 (COG1258), SEN2 (COG1676), SelU (COG2603), Tan1 (COG1818), Thg1 (COG4021), TiaS (COG1571), TmcA (COG1444), TmcAL (COG1323), Trl1 (COG5324), Trm5 (COG2520), Trm7 (COG0293), TrmFO (COG1206), TrmJ (COG0565), Dcm (COG0270), TrmK (COG2384), TrmO (COG1720), TrmY (COG1901), Trm1 (COG1867), Trm10 (COG2419), TruD (COG0585), Tyw1 (COG0731), Tyw3 (COG1590),  (COG2117)

Pathway or system: tRNA modification.
